Organism: Clostridium intestinale URNW. Proteins placed by automatic annotation (unreviewed entries).

Member: mannonate dehydratase (EC 4.2.1.8). Genes: uxuA (CINTURNW_2750, U2NM38), uxuA (CINTURNW_3369, U2PSB9), uxuA (CINTURNW_4295, U2PWU6)
  D-mannonate = 2-dehydro-3-deoxy-D-gluconate + H2O [RHEA:20097]
Member: glucuronate isomerase (EC 5.3.1.12). Genes: uxaC (CINTURNW_3368, U2NKC1)
  aldehydo-D-galacturonate = keto-D-tagaturonate [RHEA:27702]
  D-glucuronate = D-fructuronate [RHEA:13049]

Pathway: pentose and glucuronate interconversion (carbohydrate metabolism) in Clostridium intestinale URNW.
